Pathway: Protein processing in endoplasmic reticulum - Nitrospirillum viridazoti
KEGG pathway nao04141
Organism: Nitrospirillum viridazoti (Prokaryotes > Bacteria > Alphaproteobacteria > Nitrospirillum)
The steps and any description are KEGG's general ones. This genome's genes are matched to them by orthology.
Class: Genetic Information Processing > Folding, sorting and degradation

The endoplasmic reticulum (ER) is a subcellular organelle where proteins are folded with the help of lumenal chaperones. Newly synthesized peptides enter the ER via the sec61 pore and are glycosylated. Correctly folded proteins are packaged into transport vesicles that shuttle them to the Golgi complex. Misfolded proteins are retained within the ER lumen in complex with molecular chaperones. Proteins that are terminally misfolded bind to BiP and are directed toward degradation through the proteasome in a process called ER-associated degradation (ERAD). Accumulation of misfolded proteins in the ER causes ER stress and activates a signaling pathway called the unfolded protein response (UPR). In certain severe situations, however, the protective mechanisms activated by the UPR are not sufficient to restore normal ER function and cells die by apoptosis.

## Genes
- Y958_12145: molecular chaperone HtpG [K04079]
- Y958_26760: Hsp20/alpha crystallin family protein [K13993]
- Y958_30545: hypothetical protein [K13993]
